Organism: Oryza sativa Japonica Group
Source: MapMan bin assignment (MapMan store resource 541)

Genes assigned to this bin (4):
- LOC4343893 (uncharacterized LOC4343893)
- LOC112938341 (protein NEGATIVE GRAVITROPIC RESPONSE OF ROOTS)
- LOC4347169 (protein DEEPER ROOTING 1-like)
- LOC4350543 (protein LAZY 1-like)

MapMan bin: External stimuli response > gravity > sensing and signalling > signalling protein factor (LAZY)
Identifier: 26.3.1.2
Parent bin: External stimuli response > gravity > sensing and signalling
